# Tyrosine metabolism - Rhodanobacter denitrificans
KEGG pathway rhd00350
Organism: Rhodanobacter denitrificans (Prokaryotes > Bacteria > other Gammaproteobacteria > Rhodanobacter)
Genes are placed on KEGG's reference pathway by orthology. The organism may not use every step.
Class: Metabolism > Amino acid metabolism

Tyrosine degradation, tyrosine => homogentisate (module M00044, complete in this genome)
1. L-Tyrosine <=> 3-(4-Hydroxyphenyl)pyruvate. L-Tyrosine + 2-Oxoglutarate <=> 3-(4-Hydroxyphenyl)pyruvate + L-Glutamate (R00734, EC 2.6.1.1, 2.6.1.57, 2.6.1.9). Catalysed by aspartate aminotransferase: R2APBS1_1540; histidinol-phosphate aminotransferase: R2APBS1_1366; aromatic-amino-acid transaminase: R2APBS1_3581.
2. 3-(4-Hydroxyphenyl)pyruvate => Homogentisate. 3-(4-Hydroxyphenyl)pyruvate + Oxygen <=> Homogentisate + CO2 (R02521, EC 1.13.11.27). Catalysed by 4-hydroxyphenylpyruvate dioxygenase: R2APBS1_0536.
3. Homogentisate => 4-Maleylacetoacetate. Homogentisate + Oxygen <=> 4-Maleylacetoacetate (R02519, EC 1.13.11.5). Catalysed by homogentisate 1,2-dioxygenase: R2APBS1_0537.
4. 4-Maleylacetoacetate <=> 4-Fumarylacetoacetate (R03181, EC 5.2.1.2). Catalysed by maleylacetoacetate isomerase: R2APBS1_0560.
5. 4-Fumarylacetoacetate => Acetoacetate + Fumarate. Acetoacetate + Fumarate <=> 4-Fumarylacetoacetate + H2O (R01364, EC 3.7.1.2). Catalysed by fumarylacetoacetate (FAA) hydrolase: R2APBS1_0538.

Further reactions
* 3-Fumarylpyruvate => Pyruvate + Fumarate. 3-Fumarylpyruvate + H2O <=> Fumarate + Pyruvate (R01085, EC 3.7.1.20). Catalysed by fumarylpyruvate hydrolase: R2APBS1_3326.
* 3,4-Dihydroxyphenylethyleneglycol <=> 3,4-Dihydroxymandelaldehyde. 3,4-Dihydroxyphenylethyleneglycol + NAD+ <=> 3,4-Dihydroxymandelaldehyde + NADH + H+ (R04880, EC 1.1.1.1). Catalysed by S-(hydroxymethyl)glutathione dehydrogenase / alcohol dehydrogenase: R2APBS1_3732; alcohol dehydrogenase, propanol-preferring: R2APBS1_1423.

Modules complete in this genome
* Tyrosine degradation, tyrosine => homogentisate (M00044)
